Organism: Flavobacterium petrolei. Proteins placed by automatic annotation (unreviewed entries).

Sub-pathway: L-leucine from 3-methyl-2-oxobutanoate
Step 2 of 4: 3-isopropylmalate dehydratase (EC 4.2.1.33). Genes: leuD (DR871_005555, A0A482TTW2), leuC (DR871_005560, A0A482U4C1)
  (2R,3S)-3-isopropylmalate = (2S)-2-isopropylmalate [RHEA:32287]
Step 3 of 4: 3-isopropylmalate dehydrogenase (EC 1.1.1.85). Genes: leuB (DR871_005545, A0A482TQJ1), leuB (DR871_007810, A0A482TX27)
  (2R,3S)-3-isopropylmalate + NAD(+) = 4-methyl-2-oxopentanoate + CO2 + NADH [RHEA:32271]

Pathway: L-leucine biosynthesis (amino-acid biosynthesis) in Flavobacterium petrolei.
